Aromatic amino acid biosynthesis in Saccharopolyspora erythraea NRRL 2338

Genome GCF_000062885.1 (Actinomycetota); 17 of 23 orthologous groups present.

- AroG1, 3-deoxy-D-arabino-heptulosonate 7-phosphate (DAHP) synthase (COG0722; EC 2.5.1.54): SACE_RS38065 (WP_009946029.1, 238 aa)
- AroG2, 3-deoxy-D-arabino-heptulosonate 7-phosphate (DAHP) synthase (COG3200; EC 2.5.1.54): SACE_RS08405 (WP_009943833.1, 462 aa), SACE_RS13940 (WP_009946375.1, 443 aa), SACE_RS19960 (WP_009947038.1, 452 aa), SACE_RS26560 (WP_011874753.1, 413 aa)
- AroB, 3-dehydroquinate synthetase (COG0337; EC 4.2.3.4): SACE_RS10110 (WP_009943055.1, 371 aa), SACE_RS13910 (WP_009946383.1, 344 aa)
- AroQ, 3-dehydroquinate dehydratase (COG0757; EC 4.2.1.10): SACE_RS10115 (WP_009943054.1, 143 aa), SACE_RS13895 (WP_029621574.1, 146 aa)
- AroE, Shikimate 5-dehydrogenase (COG0169; EC 1.1.1.25): SACE_RS10055 (WP_009950845.1, 284 aa), SACE_RS13905 (WP_009946384.1, 270 aa)
- AroK, Shikimate kinase (COG0703; EC 2.7.1.71): SACE_RS10105 (WP_009943056.1, 175 aa)
- AroA, 5-enolpyruvylshikimate-3-phosphate synthase (COG0128; EC 2.5.1.19): SACE_RS30930 (WP_009949673.1, 422 aa)
- AroC, Chorismate synthase (COG0082; EC 4.2.3.5): SACE_RS10100 (WP_009943057.1, 401 aa)
- PheA, Chorismate mutase (COG1605; EC 5.4.99.5): SACE_RS26555 (WP_009944702.1, 94 aa), SACE_RS32155 (WP_009943393.1, 100 aa), SACE_RS34105 (WP_009946086.1, 189 aa)
- PheA2, Prephenate dehydratase (COG0077; EC 4.2.1.51): SACE_RS00725 (WP_009944974.1, 307 aa)
- TyrA, Prephenate dehydrogenase (COG0287; EC 1.3.1.12): SACE_RS01135 (WP_009944877.1, 320 aa)
- TrpE, Anthranilate/para-aminobenzoate synthases component I (COG0147): SACE_RS03910 (WP_009944279.1, 457 aa), SACE_RS13075 (WP_009947642.1, 449 aa), SACE_RS19580 (WP_009946669.1, 716 aa), SACE_RS27575 (WP_009948073.1, 525 aa)
- PabA, Anthranilate/para-aminobenzoate synthase component II (glutamine amidotransferase) (COG0512): SACE_RS00190 (WP_029621524.1, 213 aa), SACE_RS19580 (WP_009946669.1, 716 aa)
- TrpD, Anthranilate phosphoribosyltransferase glycosyltransferase domain (COG0547; EC 2.4.2.18): SACE_RS08275 (WP_037303213.1, 348 aa)
- TrpC, Indole-3-glycerol phosphate synthase (COG0134; EC 4.1.1.48): SACE_RS27565 (WP_009948075.1, 269 aa)
- TrpA, Tryptophan synthase alpha chain (COG0159; EC 4.2.1.20): SACE_RS27555 (WP_009948078.1, 264 aa)
- TrpB, Tryptophan synthase beta chain (COG0133; EC 4.2.1.20): SACE_RS27560 (WP_009948077.1, 425 aa)
Not found in this genome: AroGA (COG2876), AroD (COG0710), AroK2 (COG1685), AroH (COG4401), TrpF (COG0135), TrpB2 (COG1350)
